superpathway of phylloquinol biosynthesis

Organism: Thellungiella parvula
Source: TparvulaCyc enzyme list, placed on PMN pathways by enzyme name (computationally predicted pathway/genome database)

Identifier: PWY-5863
Synonyms: superpathway of phylloquinone biosynthesis
Pathway class: Phylloquinol Biosynthesis
Sub-pathways: geranylgeranyl diphosphate biosynthesis; phytyl diphosphate biosynthesis; 2-carboxy-1,4-naphthoquinol biosynthesis; phylloquinol biosynthesis
Linked pathways: (2E,6E)-farnesyl diphosphate -> trans, trans-farnesyl diphosphate biosynthesis; chorismate -> chorismate biosynthesis I

Summary (from the reference record of this pathway):
General Background: Phylloquinone (vitamin K1, 2-methyl-3-phytyl-1,4-naphthoquinone) acts as the electron transfer cofactor A1 of photosystem I (PS I) in higher plants and cyanobacteria. In non-photosynthetic microbes the very similar compound a menaquinone plays an essential role in several anaerobic electron transport systems [PMID 8626063]. The chemical structure of menaquinone (vitamin K2) exhibits a partly unsaturated side chain consisting most often 7 prenyl units, whereas phylloquinone consists of a mostly saturated phytyl side chain of 4 units [PMID 15686525]. The biosynthesis of phylloquinone was studied in detail in the cyanobacterium Synechocystis sp. PCC 6803 and the genes encoding enzymes of this pathway were identified by comparison with genes encoding enzymes of the menaquinone biosynthetic pathway in Escherichia coli (see menaquinol-8 biosynthesis) [PMID 8626063]. With the isolation and functional confirmation of the homolog genes in Synechocystis encoding for MONOMER-13822, MONOMER-13896 [PMID 10722690], demethylphylloquinol methyltransferase [PMID 11772039], MONOMER-13897 and O-succinylbenzoate synthase, most of the enzymatic steps of the phylloquinone bisoynthesis have been determined and proven to be highly identical with those in the menaquinone biosynthesis. The biosynthesis of certain components of the multienzyme complex PS I (such as phylloquinone) in cyanobacteria and plants have been found to follow analogous routes, including corresponding enzymatic activities, reflecting the phylogenetic origin of PS I in photosynthetic microbes. About this Pathway: The enzymatic steps involved in the biosynthesis of phylloquinone in cyanobacteria and plants are almost identical to the biosynthetic route leading to the microbial complement menaquinone. The discernible step between phylloquinone and menaquinone biosynthesis is the prenylation of 1,4-dihydroxy-2-naphthoate (DHNA). The DHNA phytyltransferase catalyzes the attachment of a C-20 phytyl side chain leading to demethylphylloquinone [PMID 15686525], whereas microbial DHNA prenyltransferases attache a multiprenyl side chain, forming demethylmenaquinones. The length of the side chain varies among different species. It has been found that phylloquinone is not absolutely required for efficient electron transfer in PS I [PMID 10722690]. At least in Synechocystis sp. PCC 6803, benzoquinones such as plastoquinone-9, which usually act as secondary electron acceptors in PS II [PMID 11470786, 15681848], can efficiently replace phylloquinone in the A1-site of PS I as a one-electron cofactor. However, as shown in both Arabidopsis and Synechocystis sp. PCC 6803 mutants, the deficiency of phylloquinone causes distortions in the thylakoid structure of chloroplasts, decreases the content of PS I, and affects the functionality of PS II [PMID 15686525].

Reactions in order:
[geranylgeranyl diphosphate biosynthesis]
1. (2E,6E)-farnesyl diphosphate + 3-methylbut-3-en-1-yl diphosphate => geranylgeranyl diphosphate + diphosphate (EC 2.5.1.29; FARNESYLTRANSTRANSFERASE-RXN)
   enzyme: geranylgeranyl diphosphate synthase, encoded by TP3G18170, TP3G18180, TP3G18190, TP3G32110, TP4G02740, TP1G15170, TP1G36400, TP5G33600, TP7G34470, TP7G37320, TP3G12820
[phytyl diphosphate biosynthesis]
2. geranylgeranyl diphosphate + NADPH + H+ => dihydrogeranylgeranyl diphosphate + NADP+ (EC 1.3.1; RXN-7658)
   enzyme: geranylgeranyl diphosphate reductase, encoded by TP5G29650
3. dihydrogeranylgeranyl diphosphate + NADPH + H+ => tetrahydrogeranylgeranyl diphosphate + NADP+ (EC 1.3.1; RXN-7659)
   enzyme: dihydrogeranylgeranyl diphosphate reductase, encoded by TP5G29650
4. tetrahydrogeranylgeranyl diphosphate + NADPH + H+ => phytyl diphosphate + NADP+ (EC 1.3.1; RXN-7660)
   enzyme: tetrahydrogeranylgeranyl diphosphate reductase, encoded by TP5G29650
[2-carboxy-1,4-naphthoquinol biosynthesis]
5. chorismate => isochorismate (EC 5.4.4.2; ISOCHORSYN-RXN)
   enzyme: isochorismate synthase, encoded by TP1G16850, TP5G29830
6. H+ + isochorismate + 2-oxoglutarate => (1R,2S,5S,6S)-2-succinyl-5-enolpyruvyl-6-hydroxycyclohex-3-ene-1-carboxylate + CO2 (EC 2.2.1.9; 2.5.1.64-RXN)
   enzyme: 2-succinyl-5-enolpyruvyl-6-hydroxy-3-cyclohexene-1-carboxylate synthase, encoded by TP5G24010, TP5G24020, TP5G24030
7. (1R,2S,5S,6S)-2-succinyl-5-enolpyruvyl-6-hydroxycyclohex-3-ene-1-carboxylate => (1R,6R)-6-hydroxy-2-succinylcyclohexa-2,4-diene-1-carboxylate + pyruvate (EC 4.2.99.20; RXN-9310)
   enzyme: (1R,6R)-2-succinyl-6-hydroxy-2,4-cyclohexadiene-1-carboxylate synthase, encoded by TP5G24010, TP5G24020, TP5G24030
8. (1R,6R)-6-hydroxy-2-succinylcyclohexa-2,4-diene-1-carboxylate => 2-succinylbenzoate + H2O (EC 4.2.1.113; O-SUCCINYLBENZOATE-COA-SYN-RXN)
   enzyme: o-succinylbenzoate synthase, encoded by TP5G24010, TP5G24020, TP5G24030
9. 2-succinylbenzoate + coenzyme A + ATP => 4-(2'-carboxyphenyl)-4-oxobutyryl-CoA + AMP + diphosphate (EC 6.2.1.26; O-SUCCINYLBENZOATE-COA-LIG-RXN)
   no enzyme is linked to this step in the database
10. H+ + 4-(2'-carboxyphenyl)-4-oxobutyryl-CoA => 1,4-dihydroxy-2-naphthoyl-CoA + H2O (EC 4.1.3.36; NAPHTHOATE-SYN-RXN)
   enzyme: 1,4-dihydroxy-2-naphthoyl-CoA synthase, encoded by TP2G04210
11. 1,4-dihydroxy-2-naphthoyl-CoA + H2O => H+ + 1,4-dihydroxy-2-naphthoate + coenzyme A (EC 3.1.2.28; RXN-9311)
   enzyme: 1,4-dihydroxy-2-naphthoyl-CoA hydrolase, encoded by TP5G24010, TP5G24020, TP5G24030, TP1G35280, TP2G19330
[phylloquinol biosynthesis]
12. 1,4-dihydroxy-2-naphthoate + an oxidized electron carrier => 2-carboxy-1,4-naphthoquinone + a reduced two electron carrier (RXN-17066)
   no enzyme is linked to this step in the database
13. 2-carboxy-1,4-naphthoquinone + phytyl diphosphate + H+ => demethylphylloquinone + diphosphate + CO2 (EC 2.5.1.130; RXN-7568)
   enzyme: 1,4-dihydroxy-2-naphthoate phytyltransferase, encoded by TP_UN0430_001
14. demethylphylloquinone + NADPH + H+ => demethylphylloquinol + NADP+ (EC 1.6.5.12; RXN-17007)
   enzyme: demethylphylloquinone dehydrogenase, encoded by TP6G34130
15. S-adenosyl-L-methionine + demethylphylloquinol => phylloquinol + S-adenosyl-L-homocysteine + H+ (EC 2.1.1.329; RXN-7569)
   enzyme: demethylphylloquinol methyltransferase, encoded by TP1G20810

Genes (23): TP3G18170, TP3G18180, TP3G18190, TP3G32110, TP4G02740, TP1G15170, TP1G36400, TP5G33600, TP7G34470, TP7G37320, TP3G12820, TP5G29650, TP1G16850, TP5G29830, TP5G24010, TP5G24020, TP5G24030, TP2G04210, TP1G35280, TP2G19330, TP_UN0430_001, TP6G34130, TP1G20810
